Organism: Devosia lucknowensis. Proteins placed by automatic annotation (unreviewed entries).

Sub-pathway: L-leucine from 3-methyl-2-oxobutanoate
Step 1 of 4: 2-isopropylmalate synthase (EC 2.3.3.13). Genes: leuA (SAMN06295905_1551, A0A1Y6EX00)
  3-methyl-2-oxobutanoate + acetyl-CoA + H2O = (2S)-2-isopropylmalate + CoA + H(+) [RHEA:21524]
Step 2 of 4: 3-isopropylmalate dehydratase (EC 4.2.1.33). Genes: SAMN06295905_2344 (A0A1Y6FL98), leuC (SAMN06295905_2343, A0A1Y6FSV6), leuC (SAMN06295905_3307, A0A1Y6G765), leuD (SAMN06295905_3381, A0A1Y6G9N0)
  (2R,3S)-3-isopropylmalate = (2S)-2-isopropylmalate [RHEA:32287]
Step 3 of 4: 3-isopropylmalate dehydrogenase (EC 1.1.1.85). Genes: leuB (SAMN06295905_3378, A0A1Y6GE37)
  (2R,3S)-3-isopropylmalate + NAD(+) = 4-methyl-2-oxopentanoate + CO2 + NADH [RHEA:32271]
Step 4 of 4: branched-chain-amino-acid transaminase (EC 2.6.1.42). Genes: ilvE (SAMN06295905_1946, A0A1Y6FA06)
  L-leucine + 2-oxoglutarate = 4-methyl-2-oxopentanoate + L-glutamate [RHEA:18321]
  L-valine + 2-oxoglutarate = 3-methyl-2-oxobutanoate + L-glutamate [RHEA:24813]
  L-isoleucine + 2-oxoglutarate = (S)-3-methyl-2-oxopentanoate + L-glutamate [RHEA:24801]

Pathway: L-leucine biosynthesis (amino-acid biosynthesis) in Devosia lucknowensis.
